Organism: Brassica rapa
Source: MapMan bin assignment (PLAZA 5.0)

L-galactose biosynthesis pathway (21):
BraA01t01762Z BraA02t06052Z BraA02t06451Z BraA02t08808Z BraA03t11460Z BraA03t11743Z BraA03t12105Z BraA03t12488Z BraA03t14766Z BraA03t15255Z BraA04t18482Z BraA04t18865Z BraA05t19544Z BraA05t19629Z BraA05t23135Z BraA06t23281Z BraA06t25053Z BraA06t26724Z BraA08t33702Z BraA08t34022Z BraSC246t45833Z

L-gulose and D-gluconorate biosynthesis pathways (6):
BraA05t19104Z BraA02t05974Z BraA05t19106Z BraA10t43476Z BraA05t19105Z BraA02t05085Z

Transporter (3):
BraA05t20489Z, BraA03t12391Z, BraA09t35708Z

MapMan bin: Redox homeostasis > ascorbate-based redox regulation > ascorbate metabolism
Identifier: 10.5.6
Parent bin: Redox homeostasis > ascorbate-based redox regulation
Child terms with annotated genes: Redox homeostasis > ascorbate-based redox regulation > ascorbate metabolism > L-galactose biosynthesis pathway (21); Redox homeostasis > ascorbate-based redox regulation > ascorbate metabolism > L-gulose and D-gluconorate biosynthesis pathways (6); Redox homeostasis > ascorbate-based redox regulation > ascorbate metabolism > ascorbate transporter (3)
